Organism: Manihot esculenta
Source: MapMan bin assignment (MapMan store resource 540)

Component (1):
- LOC110603220 (tRNA-specific adenosine deaminase TAD2)

Component (1):
- LOC110607008 (tRNA-specific adenosine deaminase TAD3)

MapMan bin: RNA processing > RNA modification > tRNA maturation > A-to-I RNA editing > TAD2-TAD3 tRNA adenosine deaminase complex
Identifier: 16.2.4.10.2
Parent bin: RNA processing > RNA modification > tRNA maturation > A-to-I RNA editing
Child terms with annotated genes: RNA processing > RNA modification > tRNA maturation > A-to-I RNA editing > TAD2-TAD3 tRNA adenosine deaminase complex > component TAD2 (1); RNA processing > RNA modification > tRNA maturation > A-to-I RNA editing > TAD2-TAD3 tRNA adenosine deaminase complex > component TAD3 (1)
